Clusters of the STRING functional association network
Organism: Shigella flexneri

Mixed, incl. Racemase and epimerase activity, acting on carbohydrates and derivatives, and Suppression of phagosomal maturation: SF2986 (Hypothetical protein); shiC (Conserved hypothetical protein); SF3803 (Putative secreted autotransporter toxin); yjdA (Putative vimentin); yjiC (Conserved hypothetical protein); yjhT (Conserved hypothetical protein)
Mixed, incl. Suppression of phagosomal maturation, and MMPL family: yacK (Conserved hypothetical protein); cutF (Copper homeostasis protein (lipoprotein)); acrB (Acriflavine resistance protein); acrA (Acriflavin resistance protein AcrA precursor); ybbI (Putative transcriptional regulator); ybcZ (Putative 2-component sensor protein); ylcA (Putative 2-component transcriptional regulator); ylcB (Putative resistance protein); ylcC (Conserved hypothetical protein); ybdE (Putative inner membrane component for iron transport); macA (Putative membrane protein); ybjZ (Putative ATP-binding component of a transport system); yebQ (Putative transport protein); spy (Periplasmic protein); acpD (Acyl carrier protein phosphodiesterase); ydaL (Multidrug resistant protein); yobA (Protein YobA); yebE (Conserved hypothetical protein); cutC (Copper homeostasis protein); mdtA (Acriflavin resistance protein AcrA precursor-like protein); yegO (Multidrug resistance protein MdtC); yegB (Putative transport protein); baeS (Sensor protein for BaeR); baeR (Transcriptional response regulatory protein (sensor BaeS)); emrY (Multidrug resistance protein Y); emrK (Multidrug resistance protein K); acrD (Aminoglycoside/multidrug efflux system); emrB (Similar to Escherichia coli K12 multidrug resistance secretion protein); sufI (Suppressor of ftsI); tolC (Outer membrane channel TolC); ygiD (Conserved hypothetical protein); yqjF (Conserved hypothetical protein); yqjG (Putative transferase); yhaJ (Putative LYSR-type transcriptional regulator); yhaK (Conserved hypothetical protein); yhaL (Conserved hypothetical protein); yraQ (Conserved hypothetical protein); yhhW (Conserved hypothetical protein); yhiV (Acriflavine resistance protein); SF3598 (Acriflavine resistance protein); emrD (Multidrug resistance protein D); yieO (Putative transport protein); yjcP (Multidrug resistance outer membrane protein MdtP); yjcQ (Putative enzyme); yjcR (Putative membrane protein); SF4143 (Putative IS1 encoded protein); insB-96 (IS1 ORF2)
Mixed, incl. MMPL family, and Antibiotic resistance: yacK (Conserved hypothetical protein); cutF (Copper homeostasis protein (lipoprotein)); acrB (Acriflavine resistance protein); acrA (Acriflavin resistance protein AcrA precursor); ybbI (Putative transcriptional regulator); ybcZ (Putative 2-component sensor protein); ylcA (Putative 2-component transcriptional regulator); ylcB (Putative resistance protein); ylcC (Conserved hypothetical protein); ybdE (Putative inner membrane component for iron transport); macA (Putative membrane protein); ybjZ (Putative ATP-binding component of a transport system); yebQ (Putative transport protein); spy (Periplasmic protein); ydaL (Multidrug resistant protein); yobA (Protein YobA); yebE (Conserved hypothetical protein); cutC (Copper homeostasis protein); mdtA (Acriflavin resistance protein AcrA precursor-like protein); yegO (Multidrug resistance protein MdtC); yegB (Putative transport protein); baeS (Sensor protein for BaeR); baeR (Transcriptional response regulatory protein (sensor BaeS)); emrY (Multidrug resistance protein Y); emrK (Multidrug resistance protein K); acrD (Aminoglycoside/multidrug efflux system); sufI (Suppressor of ftsI); tolC (Outer membrane channel TolC); yraQ (Conserved hypothetical protein); yhiV (Acriflavine resistance protein); SF3598 (Acriflavine resistance protein); yieO (Putative transport protein); yjcP (Multidrug resistance outer membrane protein MdtP); yjcQ (Putative enzyme); yjcR (Putative membrane protein); SF4143 (Putative IS1 encoded protein); insB-96 (IS1 ORF2)
Mixed, incl. MMPL family, and Antibiotic resistance: acrB (Acriflavine resistance protein); acrA (Acriflavin resistance protein AcrA precursor); ylcB (Putative resistance protein); macA (Putative membrane protein); ybjZ (Putative ATP-binding component of a transport system); yebQ (Putative transport protein); spy (Periplasmic protein); ydaL (Multidrug resistant protein); yebE (Conserved hypothetical protein); mdtA (Acriflavin resistance protein AcrA precursor-like protein); yegO (Multidrug resistance protein MdtC); yegB (Putative transport protein); baeS (Sensor protein for BaeR); baeR (Transcriptional response regulatory protein (sensor BaeS)); emrY (Multidrug resistance protein Y); emrK (Multidrug resistance protein K); acrD (Aminoglycoside/multidrug efflux system); tolC (Outer membrane channel TolC); yhiV (Acriflavine resistance protein); SF3598 (Acriflavine resistance protein); yieO (Putative transport protein); yjcP (Multidrug resistance outer membrane protein MdtP); yjcQ (Putative enzyme); yjcR (Putative membrane protein); SF4143 (Putative IS1 encoded protein); insB-96 (IS1 ORF2)
Mixed, incl. MMPL family, and Biotin-lipoyl like: acrB (Acriflavine resistance protein); acrA (Acriflavin resistance protein AcrA precursor); ylcB (Putative resistance protein); macA (Putative membrane protein); ybjZ (Putative ATP-binding component of a transport system); spy (Periplasmic protein); yebE (Conserved hypothetical protein); mdtA (Acriflavin resistance protein AcrA precursor-like protein); yegO (Multidrug resistance protein MdtC); yegB (Putative transport protein); baeS (Sensor protein for BaeR); baeR (Transcriptional response regulatory protein (sensor BaeS)); acrD (Aminoglycoside/multidrug efflux system); tolC (Outer membrane channel TolC); yhiV (Acriflavine resistance protein); SF3598 (Acriflavine resistance protein)
Biotin-lipoyl like, and ABC3 transporter permease protein domain: acrB (Acriflavine resistance protein); acrA (Acriflavin resistance protein AcrA precursor); macA (Putative membrane protein); ybjZ (Putative ATP-binding component of a transport system); tolC (Outer membrane channel TolC)
MMPL family, and TerB-like: spy (Periplasmic protein); yebE (Conserved hypothetical protein); mdtA (Acriflavin resistance protein AcrA precursor-like protein); yegO (Multidrug resistance protein MdtC); acrD (Aminoglycoside/multidrug efflux system)
Mixed, incl. Barrel-sandwich domain of CusB or HlyD membrane-fusion, and Outer membrane efflux protein: yebQ (Putative transport protein); ydaL (Multidrug resistant protein); emrY (Multidrug resistance protein Y); emrK (Multidrug resistance protein K); yieO (Putative transport protein); yjcP (Multidrug resistance outer membrane protein MdtP); yjcQ (Putative enzyme); yjcR (Putative membrane protein); SF4143 (Putative IS1 encoded protein); insB-96 (IS1 ORF2)
Suppression of phagosomal maturation: yebQ (Putative transport protein); ydaL (Multidrug resistant protein); emrY (Multidrug resistance protein Y); emrK (Multidrug resistance protein K); yieO (Putative transport protein)
Mixed, incl. Outer membrane efflux protein, and Xenobiotic transmembrane transporter activity: yjcP (Multidrug resistance outer membrane protein MdtP); yjcQ (Putative enzyme); yjcR (Putative membrane protein); SF4143 (Putative IS1 encoded protein); insB-96 (IS1 ORF2)
Mixed, incl. Copper, and Predicted permease: yacK (Conserved hypothetical protein); cutF (Copper homeostasis protein (lipoprotein)); ybbI (Putative transcriptional regulator); ybcZ (Putative 2-component sensor protein); ylcA (Putative 2-component transcriptional regulator); ylcC (Conserved hypothetical protein); ybdE (Putative inner membrane component for iron transport); yobA (Protein YobA); cutC (Copper homeostasis protein); sufI (Suppressor of ftsI); yraQ (Conserved hypothetical protein)
Copper, and Cationic antimicrobial peptide (CAMP) resistance: yacK (Conserved hypothetical protein); cutF (Copper homeostasis protein (lipoprotein)); ybbI (Putative transcriptional regulator); yobA (Protein YobA); cutC (Copper homeostasis protein)
Mixed, incl. Dioxygenase, and Fungal trichothecene efflux pump (TRI12): acpD (Acyl carrier protein phosphodiesterase); emrB (Similar to Escherichia coli K12 multidrug resistance secretion protein); ygiD (Conserved hypothetical protein); yqjF (Conserved hypothetical protein); yqjG (Putative transferase); yhaJ (Putative LYSR-type transcriptional regulator); yhaK (Conserved hypothetical protein); yhaL (Conserved hypothetical protein); yhhW (Conserved hypothetical protein); emrD (Multidrug resistance protein D)
Dioxygenase, and Fungal trichothecene efflux pump (TRI12): acpD (Acyl carrier protein phosphodiesterase); emrB (Similar to Escherichia coli K12 multidrug resistance secretion protein); ygiD (Conserved hypothetical protein); yhhW (Conserved hypothetical protein); emrD (Multidrug resistance protein D)
Mixed, incl. LysR substrate binding domain, and Innate Immune System: yqjF (Conserved hypothetical protein); yqjG (Putative transferase); yhaJ (Putative LYSR-type transcriptional regulator); yhaK (Conserved hypothetical protein); yhaL (Conserved hypothetical protein)
Mixed, incl. LysR substrate binding domain, and Helix_turn_helix, arabinose operon control protein: araC (Transcriptional regulator for ara operon); ybbS (Putative transcriptional regulator LYSR-type); envY (Envelope protein); ycfQ (Conserved hypothetical protein); osmB (Osmotically inducible lipoprotein); marB (Multiple antibiotic resistance protein); marA (Transcriptional activator of defense systems); marR (Multiple antibiotic resistance protein, repressor of mar operon); ydeB (Conserved hypothetical protein); ynfL (Putative LYSR-type transcriptional regulator); ydhB (Putative LYSR-type transcriptional regulator); ydhC (Putative transport protein); cfa (Cyclopropane fatty acyl phospholipid synthase); SF1834 (Conserved hypothetical protein); cbl (tRNA-Asn); nac (Nitrogen assimilation control protein); yohL (Conserved hypothetical protein); lrhA (LysR family NADH dehydrogenase transcriptional regulator); yfeR (Putative LYSR-type transcriptional regulator); yfeH (Putative cytochrome oxidase); hcaR (Transcriptional activator of hca cluster); yfiE (Putative LYSR-type transcriptional regulator); yfiK (Conserved hypothetical protein); yfiF (Conserved hypothetical protein); mexR (Putative transcriptional regulator); lysR (Positive regulator for lysine); yqhC (Putative ARAC-type regulatory protein); ygiP (Putative LYSR-type transcriptional regulator); yhcS (Putative LYSR-type transcriptional regulator); yhjC (Putative transcriptional regulator LYSR-type); yhjD (Conserved hypothetical protein); yhiX (Putative ARAC-type regulatory protein); yhiW (Putative ARAC-type regulatory protein); avtA (Alanine-alpha-ketoisovalerate/valine-pyruvate transaminase C); yicG (Conserved hypothetical protein); yidL (Putative ARAC-type regulatory protein); yifA (Conserved hypothetical protein); ilvY (ilvC positive regulator); rhaS (Positive regulator for rhaBAD operon); rhaR (Positive regulator for rhaRS operon); yijO (Putative ARAC-type regulatory protein); oxyR (Activator of hydrogen peroxide-inducible genes OxyR); melR (Regulator of melibiose operon); soxS (DNA-binding transcriptional regulator SoxS); soxR (Redox-sensing activator of soxS)
LysR substrate binding domain, and Glycine transporter: ybbS (Putative transcriptional regulator LYSR-type); osmB (Osmotically inducible lipoprotein); ydhB (Putative LYSR-type transcriptional regulator); ydhC (Putative transport protein); cfa (Cyclopropane fatty acyl phospholipid synthase); cbl (tRNA-Asn); nac (Nitrogen assimilation control protein); lrhA (LysR family NADH dehydrogenase transcriptional regulator); yfeR (Putative LYSR-type transcriptional regulator); yfeH (Putative cytochrome oxidase); hcaR (Transcriptional activator of hca cluster); yfiE (Putative LYSR-type transcriptional regulator); yfiK (Conserved hypothetical protein); lysR (Positive regulator for lysine); ygiP (Putative LYSR-type transcriptional regulator); yhcS (Putative LYSR-type transcriptional regulator); yhjC (Putative transcriptional regulator LYSR-type); yhjD (Conserved hypothetical protein); avtA (Alanine-alpha-ketoisovalerate/valine-pyruvate transaminase C); yicG (Conserved hypothetical protein); yifA (Conserved hypothetical protein); ilvY (ilvC positive regulator); oxyR (Activator of hydrogen peroxide-inducible genes OxyR)
LysR substrate binding domain, and Glycine transporter: ybbS (Putative transcriptional regulator LYSR-type); osmB (Osmotically inducible lipoprotein); cbl (tRNA-Asn); nac (Nitrogen assimilation control protein); lrhA (LysR family NADH dehydrogenase transcriptional regulator); yfeR (Putative LYSR-type transcriptional regulator); yfeH (Putative cytochrome oxidase); hcaR (Transcriptional activator of hca cluster); yfiE (Putative LYSR-type transcriptional regulator); yfiK (Conserved hypothetical protein); lysR (Positive regulator for lysine); ygiP (Putative LYSR-type transcriptional regulator); yhcS (Putative LYSR-type transcriptional regulator); yhjC (Putative transcriptional regulator LYSR-type); yhjD (Conserved hypothetical protein); yicG (Conserved hypothetical protein); yifA (Conserved hypothetical protein); oxyR (Activator of hydrogen peroxide-inducible genes OxyR)
LysR substrate binding domain: ybbS (Putative transcriptional regulator LYSR-type); osmB (Osmotically inducible lipoprotein); cbl (tRNA-Asn); nac (Nitrogen assimilation control protein); lrhA (LysR family NADH dehydrogenase transcriptional regulator); hcaR (Transcriptional activator of hca cluster); lysR (Positive regulator for lysine); ygiP (Putative LYSR-type transcriptional regulator); yhcS (Putative LYSR-type transcriptional regulator); yifA (Conserved hypothetical protein); oxyR (Activator of hydrogen peroxide-inducible genes OxyR)
LysR substrate binding domain: hcaR (Transcriptional activator of hca cluster); lysR (Positive regulator for lysine); ygiP (Putative LYSR-type transcriptional regulator); yhcS (Putative LYSR-type transcriptional regulator); yifA (Conserved hypothetical protein); oxyR (Activator of hydrogen peroxide-inducible genes OxyR)
Mixed, incl. 16S rRNA methyltransferase RsmB/F, and TRAM domain: yajK (Putative oxidoreductase); yleA (Conserved hypothetical protein); yebU (Putative nucleolar protein); yfgB (Conserved hypothetical protein); fmt (10-formyltetrahydrofolate:L-methionyl-tRNA(fMet) N-formyltransferase); sun (Conserved hypothetical protein)
Mixed, incl. Helix_turn_helix, arabinose operon control protein, and Helix_turn_helix multiple antibiotic resistance protein: araC (Transcriptional regulator for ara operon); envY (Envelope protein); ycfQ (Conserved hypothetical protein); marB (Multiple antibiotic resistance protein); marA (Transcriptional activator of defense systems); marR (Multiple antibiotic resistance protein, repressor of mar operon); ydeB (Conserved hypothetical protein); ynfL (Putative LYSR-type transcriptional regulator); SF1834 (Conserved hypothetical protein); yohL (Conserved hypothetical protein); yfiF (Conserved hypothetical protein); mexR (Putative transcriptional regulator); yqhC (Putative ARAC-type regulatory protein); yhiX (Putative ARAC-type regulatory protein); yhiW (Putative ARAC-type regulatory protein); yidL (Putative ARAC-type regulatory protein); rhaS (Positive regulator for rhaBAD operon); rhaR (Positive regulator for rhaRS operon); yijO (Putative ARAC-type regulatory protein); melR (Regulator of melibiose operon); soxS (DNA-binding transcriptional regulator SoxS); soxR (Redox-sensing activator of soxS)
Helix_turn_helix, arabinose operon control protein, and MerR-type HTH domain: araC (Transcriptional regulator for ara operon); envY (Envelope protein); SF1834 (Conserved hypothetical protein); yfiF (Conserved hypothetical protein); yhiX (Putative ARAC-type regulatory protein); yhiW (Putative ARAC-type regulatory protein); yidL (Putative ARAC-type regulatory protein); rhaS (Positive regulator for rhaBAD operon); rhaR (Positive regulator for rhaRS operon); melR (Regulator of melibiose operon); soxS (DNA-binding transcriptional regulator SoxS); soxR (Redox-sensing activator of soxS)
AraC-type arabinose-binding/dimerisation domain, and Helix_turn_helix, arabinose operon control protein: envY (Envelope protein); yidL (Putative ARAC-type regulatory protein); rhaS (Positive regulator for rhaBAD operon); rhaR (Positive regulator for rhaRS operon); melR (Regulator of melibiose operon)
Mixed, incl. Helix_turn_helix multiple antibiotic resistance protein, and Multiple antibiotic resistance (MarC)-related: marB (Multiple antibiotic resistance protein); marA (Transcriptional activator of defense systems); marR (Multiple antibiotic resistance protein, repressor of mar operon); ydeB (Conserved hypothetical protein); yohL (Conserved hypothetical protein); mexR (Putative transcriptional regulator)
Mixed, incl. Winged helix DNA-binding domain superfamily, and ABC-2 transporter: yadG (Putative ATP-binding component of a transport system); yadH (Conserved hypothetical protein); yadI (Putative PTS enzyme II B component); yadE (Conserved hypothetical protein); yafC (Putative transcriptional regulator LYSR-type); ybaO (Putative LRP-like transcriptional regulator); mdlA (ATP-binding component of a transport system); mdlB (Putative ATP-binding component of a transport system); ybaQ (Conserved hypothetical protein); ybfN (Conserved hypothetical protein); ybfM (Conserved hypothetical protein); dcuC (C4-dicarboxylate anaerobic carrier DcuC); ybhR (Conserved hypothetical protein); ybhS (Conserved hypothetical protein); ybhF (Putative ATP-binding component of a transport system); ybhG (Putative membrane protein); ybiH (Putative transcriptional regulator); SF0823 (Putative nucleotide di-P-sugar epimerase or dehydratase); yceA (Conserved hypothetical protein); yceL (Conserved hypothetical protein); ychN (Conserved hypothetical protein); yoaC (Conserved hypothetical protein); yddM (Conserved hypothetical protein); ydcI (Putative LYSR-type transcriptional regulator); yeiE (Putative LYSR-type transcriptional regulator); yeiH (Conserved hypothetical protein); nfo (Endonuclease IV); yeiI (Putative kinase); ygjV (Conserved hypothetical protein); exuT (Transport protein of hexuronates); exuR (Negative regulator of exu regulon, exuT, uxaAC, and uxuB); yhbE (Conserved hypothetical protein); yhcH (Conserved hypothetical protein); yhcI (Putative NAGC-like transcriptional regulator); yhcJ (Putative enzyme); nanT (Sialic acid transporter); nanA (N-acetylneuraminate lyase (aldolase)); yhcK (Putative FADA-type transcriptional regulator); yhhJ (Putative transporter); yhiH (Putative ATP-binding component of a transport system); yhiI (Putative membrane protein); yhiJ (Conserved hypothetical protein); SF3505 (Conserved hypothetical protein); yiaJ (Putative regulator); yiaK (Putative dehydrogenase); mioC (MioC protein); asnC (Regulator for asnA, asnC and gidA); yieP (Conserved hypothetical protein); gltP (Glutamate-aspartate symport protein)
Mixed, incl. ABC-2 transporter, and N-acetylneuraminate catabolic process: yadG (Putative ATP-binding component of a transport system); yadH (Conserved hypothetical protein); yadI (Putative PTS enzyme II B component); yadE (Conserved hypothetical protein); ybfN (Conserved hypothetical protein); ybfM (Conserved hypothetical protein); ybhR (Conserved hypothetical protein); ybhS (Conserved hypothetical protein); ybhF (Putative ATP-binding component of a transport system); ybhG (Putative membrane protein); ybiH (Putative transcriptional regulator); SF0823 (Putative nucleotide di-P-sugar epimerase or dehydratase); yceL (Conserved hypothetical protein); ychN (Conserved hypothetical protein); ygjV (Conserved hypothetical protein); exuT (Transport protein of hexuronates); exuR (Negative regulator of exu regulon, exuT, uxaAC, and uxuB); yhbE (Conserved hypothetical protein); yhcH (Conserved hypothetical protein); yhcI (Putative NAGC-like transcriptional regulator); yhcJ (Putative enzyme); nanT (Sialic acid transporter); nanA (N-acetylneuraminate lyase (aldolase)); yhcK (Putative FADA-type transcriptional regulator); yhhJ (Putative transporter); yhiH (Putative ATP-binding component of a transport system); yhiI (Putative membrane protein); yhiJ (Conserved hypothetical protein); SF3505 (Conserved hypothetical protein)
Mixed, incl. N-acetylneuraminate catabolic process, and GntR, C-terminal: ybfN (Conserved hypothetical protein); ybfM (Conserved hypothetical protein); SF0823 (Putative nucleotide di-P-sugar epimerase or dehydratase); yceL (Conserved hypothetical protein); ychN (Conserved hypothetical protein); ygjV (Conserved hypothetical protein); exuT (Transport protein of hexuronates); exuR (Negative regulator of exu regulon, exuT, uxaAC, and uxuB); yhbE (Conserved hypothetical protein); yhcH (Conserved hypothetical protein); yhcI (Putative NAGC-like transcriptional regulator); yhcJ (Putative enzyme); nanT (Sialic acid transporter); nanA (N-acetylneuraminate lyase (aldolase)); yhcK (Putative FADA-type transcriptional regulator)
N-acetylneuraminate catabolic process, and YhcH/YjgK/YiaL: yhcH (Conserved hypothetical protein); yhcI (Putative NAGC-like transcriptional regulator); yhcJ (Putative enzyme); nanT (Sialic acid transporter); nanA (N-acetylneuraminate lyase (aldolase))
Mixed, incl. Sulphur relay, DsrE/F-like, and RmlD substrate binding domain: ybfN (Conserved hypothetical protein); ybfM (Conserved hypothetical protein); SF0823 (Putative nucleotide di-P-sugar epimerase or dehydratase); yceL (Conserved hypothetical protein); ychN (Conserved hypothetical protein); yhbE (Conserved hypothetical protein)
Mixed, incl. ABC-2 transporter, and Xylan degradation: yadG (Putative ATP-binding component of a transport system); yadH (Conserved hypothetical protein); yadI (Putative PTS enzyme II B component); yadE (Conserved hypothetical protein); ybhR (Conserved hypothetical protein); ybhS (Conserved hypothetical protein); ybhF (Putative ATP-binding component of a transport system); ybhG (Putative membrane protein); ybiH (Putative transcriptional regulator); yhhJ (Putative transporter); yhiH (Putative ATP-binding component of a transport system); yhiI (Putative membrane protein)
Mixed, incl. ABC-2 transporter, and RND efflux pump, membrane fusion protein, barrel-sandwich domain: ybhR (Conserved hypothetical protein); ybhS (Conserved hypothetical protein); ybhF (Putative ATP-binding component of a transport system); ybhG (Putative membrane protein); ybiH (Putative transcriptional regulator)
Mixed, incl. ABC transporter transmembrane region, and Helix-turn-helix XRE-family like proteins: yafC (Putative transcriptional regulator LYSR-type); ybaO (Putative LRP-like transcriptional regulator); mdlA (ATP-binding component of a transport system); mdlB (Putative ATP-binding component of a transport system); ybaQ (Conserved hypothetical protein); dcuC (C4-dicarboxylate anaerobic carrier DcuC); yceA (Conserved hypothetical protein); yoaC (Conserved hypothetical protein); yddM (Conserved hypothetical protein); ydcI (Putative LYSR-type transcriptional regulator); yeiE (Putative LYSR-type transcriptional regulator); yeiH (Conserved hypothetical protein); nfo (Endonuclease IV); yeiI (Putative kinase); yiaJ (Putative regulator); yiaK (Putative dehydrogenase); mioC (MioC protein); asnC (Regulator for asnA, asnC and gidA); yieP (Conserved hypothetical protein); gltP (Glutamate-aspartate symport protein)
Mixed, incl. Helix-turn-helix XRE-family like proteins, and Dicarboxylic acid transport: yafC (Putative transcriptional regulator LYSR-type); ybaQ (Conserved hypothetical protein); dcuC (C4-dicarboxylate anaerobic carrier DcuC); yceA (Conserved hypothetical protein); yoaC (Conserved hypothetical protein); yddM (Conserved hypothetical protein); ydcI (Putative LYSR-type transcriptional regulator); yeiE (Putative LYSR-type transcriptional regulator); yeiH (Conserved hypothetical protein); nfo (Endonuclease IV); yeiI (Putative kinase); yiaJ (Putative regulator); yiaK (Putative dehydrogenase); yieP (Conserved hypothetical protein); gltP (Glutamate-aspartate symport protein)
